Organism: Homo sapiens
Modification: phosphorylation
Evidence: text mining, prediction, high-throughput screens or automatic expansion of pathway diagrams; not curated as such by hand; the effect may be indirect

Proteins and sites reported downstream:
1. CTTN: Tyr421 [Sparser; PMID 22952866]; Tyr470 [Sparser; PMID 22952866]; Tyr486 [Sparser; PMID 22952866]

Upstream protein: SORBS2
Protein name: Sorbin and SH3 domain-containing protein 2